EMBL GEMs Kibdelosporangium aridum DSM 43828: Nucleotide Salvage Pathway
Organism: Kibdelosporangium aridum DSM 43828
112 reactions and 91 genes.
The model file names no subsystems; reactions are grouped by the subsystem or pathway that their identifiers have in BiGG, VMH, KEGG or MetaCyc, so a group may be only a fragment of its pathway.

1. Adenylate kinase (ADK1), EC 2.7.4.3
   AMP + ATP <-> 2 ADP  (cytosol)
   Genes: WP_033384193.1

2. Adentylate kinase (GTP) (ADK3), EC 2.7.4.4
   AMP + GTP <-> ADP + GDP  (cytosol)
   Genes: WP_033384193.1

3. Adenylate cyclase (ADNCYC), EC 4.6.1.1
   ATP -> CAMP + Diphosphate  (cytosol)
   Genes: WP_033380796.1 or WP_033382831.1 or WP_084428809.1 or WP_084434963.1

4. 3',5'-cyclic-nucleotide phosphodiesterase (PDE1), EC 3.1.4.53
   CAMP + H2O -> AMP + H+  (cytosol)
   Genes: WP_084426429.1 or WP_084432874.1

5. Ap4A synthetase (AP4AS), EC 2.7.7
   2 ATP + H+ -> P1,P4-Bis(5'-adenosyl) tetraphosphate + Diphosphate  (cytosol)
   Genes: WP_084427825.1 or WP_084429877.1

6. Ap4A hydrolase (AP4AH), EC 3.6.1.41
   P1,P4-Bis(5'-adenosyl) tetraphosphate + H2O -> 2 ADP + 2 H+  (cytosol)
   Genes: WP_084425596.1 or WP_084429638.1

7. ATP amine hydrolysis (spontaneous) (ATPHs), EC 3.5.4.18
   ATP + H+ + H2O -> ITP + Ammonium  (cytosol)
   Genes: none (spontaneous)

8. Adentylate kinase (ITP) (ADK4)
   AMP + ITP <-> ADP + IDP  (cytosol)
   Genes: WP_033384193.1

9. Nucleoside-triphosphatase (ITP) (NTP10), EC 3.6.1.5
   H2O + ITP -> H+ + IDP + Phosphate  (cytosol)
   Genes: WP_084425907.1 or WP_084429838.1

10. Nucleoside triphosphate pyrophosphorylase (itp) (NTPP9), EC 3.6.1.8
   H2O + ITP -> H+ + IMP + Diphosphate  (cytosol)
   Genes: WP_084432905.1

11. 5'-nucleotidase (IMP) (NTD11), EC 3.1.3.5
   H2O + IMP -> Inosine + Phosphate  (cytosol)
   Genes: WP_084431274.1

12. Inosine hydrolase (INSH), EC 3.2.2.8
   H2O + Inosine -> Hypoxanthine + D-Ribose  (cytosol)
   Genes: WP_084427704.1

13. Hypoxanthine dehydrogenase (HXAND), EC 1.17.1.4
   H2O + Hypoxanthine + Nicotinamide adenine dinucleotide -> H+ + Nicotinamide adenine dinucleotide - reduced + Xanthine  (cytosol)
   Genes: WP_033390409.1 or WP_084423982.1 or WP_084424597.1 or (WP_033384436.1 and WP_084424599.1 and WP_084430377.1) or (WP_084424599.1 and WP_084425193.1 and WP_084430377.1)

14. Purine-nucleoside phosphorylase (Xanthosine) (PUNP7), EC 2.4.2.1
   Phosphate + Xanthosine <-> Alpha-D-Ribose 1-phosphate + Xanthine  (cytosol)
   Genes: WP_033388296.1

15. Purine-nucleoside phosphorylase (Adenosine) (PUNP1), EC 2.4.2.1
   Adenosine + Phosphate <-> Adenine + Alpha-D-Ribose 1-phosphate  (cytosol)
   Genes: WP_033388296.1

16. Adenine phosphoribosyltransferase (ADPT), EC 2.4.2.8
   Adenine + 5-Phospho-alpha-D-ribose 1-diphosphate -> AMP + Diphosphate  (cytosol)
   Genes: WP_084428175.1 or WP_084431032.1

17. Purine-nucleoside phosphorylase (Deoxyadenosine) (PUNP2), EC 2.4.2.1
   Deoxyadenosine + Phosphate <-> 2-Deoxy-D-ribose 1-phosphate + Adenine  (cytosol)
   Genes: WP_033388296.1

18. Purine-nucleoside phosphorylase (Deoxyguanosine) (PUNP4), EC 2.4.2.4
   Deoxyguanosine + Phosphate <-> 2-Deoxy-D-ribose 1-phosphate + Guanine  (cytosol)
   Genes: WP_033388296.1

19. Purine-nucleoside phosphorylase (Deoxyinosine) (PUNP6), EC 2.4.2.4
   Deoxyinosine + Phosphate <-> 2-Deoxy-D-ribose 1-phosphate + Hypoxanthine  (cytosol)
   Genes: WP_033388296.1

20. Thymidine phosphorylase (TMDPP), EC 2.4.2.4
   Phosphate + Thymidine <-> 2-Deoxy-D-ribose 1-phosphate + Thymine  (cytosol)
   Genes: WP_084426103.1

21. Hypoxanthine phosphoribosyltransferase (Hypoxanthine) (HXPRT), EC 2.4.2.8
   Hypoxanthine + 5-Phospho-alpha-D-ribose 1-diphosphate -> IMP + Diphosphate  (cytosol)
   Genes: WP_033382048.1 or WP_033393597.1

22. Purine-nucleoside phosphorylase (Inosine) (PUNP5), EC 2.4.2.15
   Inosine + Phosphate <-> Hypoxanthine + Alpha-D-Ribose 1-phosphate  (cytosol)
   Genes: WP_033388296.1

23. Purine-nucleoside phosphorylase (Guanosine) (PUNP3), EC 2.4.2.15
   Guanosine + Phosphate <-> Guanine + Alpha-D-Ribose 1-phosphate  (cytosol)
   Genes: WP_033388296.1

24. Guanine deaminase (GUAD), EC 3.5.4.3
   Guanine + H+ + H2O -> Ammonium + Xanthine  (cytosol)
   Genes: WP_033392818.1 or WP_084425819.1 or WP_084432847.1

25. Xanthine dehydrogenase (XAND), EC 1.17.1.4
   H2O + Nicotinamide adenine dinucleotide + Xanthine -> H+ + Nicotinamide adenine dinucleotide - reduced + Urate  (cytosol)
   Genes: WP_033390409.1 or WP_084423982.1 or WP_084424597.1 or WP_084425510.1 or (WP_033384436.1 and WP_084424599.1 and WP_084430377.1) or (WP_084424599.1 and WP_084425193.1 and WP_084430377.1)

26. Xanthine phosphoribosyltransferase (XPPT), EC 2.4.2.8
   5-Phospho-alpha-D-ribose 1-diphosphate + Xanthine -> Diphosphate + Xanthosine 5'-phosphate  (cytosol)
   Genes: WP_033382048.1

27. 5'-nucleotidase (XMP) (NTD10), EC 3.1.3.5
   H2O + Xanthosine 5'-phosphate -> Phosphate + Xanthosine  (cytosol)
   Genes: WP_084431274.1

28. Xanthosine hydrolase (XTSNH), EC 3.2.2.1
   H2O + Xanthosine -> D-Ribose + Xanthine  (cytosol)
   Genes: WP_084427704.1

29. Guanine phosphoribosyltransferase (GUAPRT), EC 2.4.2.8
   Guanine + 5-Phospho-alpha-D-ribose 1-diphosphate -> GMP + Diphosphate  (cytosol)
   Genes: WP_033382048.1 or WP_084431032.1

30. Guanylate kinase (GMP:ATP) (GK1), EC 2.7.4.8
   ATP + GMP <-> ADP + GDP  (cytosol)
   Genes: WP_084424945.1 or WP_084430995.1

31. 5'-nucleotidase (GMP) (NTD9), EC 3.1.3.5
   GMP + H2O -> Guanosine + Phosphate  (cytosol)
   Genes: WP_084431274.1

32. Pyrimidine-nucleoside phosphorylase (uracil) (PYNP2r), EC 2.4.2.3
   Phosphate + Uridine <-> Alpha-D-Ribose 1-phosphate + Uracil  (cytosol)
   Genes: WP_033383538.1 or WP_084431190.1

33. Pyrimidine oxygenase (PYROX)
   H+ + Nicotinamide adenine dinucleotide - reduced + O2 + Uracil -> Nicotinamide adenine dinucleotide + Ureidoacrylate peracid  (cytosol)
   Genes: (WP_051898172.1 and WP_084427937.1) or (WP_051898172.1 and WP_084430471.1) or (WP_084427937.1 and WP_084429144.1) or (WP_084429144.1 and WP_084430471.1)

34. Peroxyureidoacrylate hydrolase (URACPAH), EC 3.5.1.110
   H2O + Ureidoacrylate peracid -> Carbamate + H+ + Peroxyaminoacrylate  (cytosol)
   Genes: WP_033383540.1

35. Carbamate deaminase (CBMD), EC 4.2.1.104
   Carbamate + 2 H+ -> CO2 + Ammonium  (cytosol)
   Genes: none (spontaneous)

36. Peroxyaminoacrylate reductase (POAACR)
   Nicotinamide adenine dinucleotide - reduced + Peroxyaminoacrylate -> 3-Aminoacrylate + H2O + Nicotinamide adenine dinucleotide  (cytosol)
   Genes: WP_084428411.1

37. 3-aminoacrylate hydrolase (3AMACHYD), EC 3.5.1.-
   3-Aminoacrylate + H+ + H2O -> Malonate semialdehyde + Ammonium  (cytosol)
   Genes: WP_084424183.1 or WP_084433440.1

38. Uracil phosphoribosyltransferase (UPPRT), EC 2.4.2.9
   5-Phospho-alpha-D-ribose 1-diphosphate + Uracil -> Diphosphate + UMP  (cytosol)
   Genes: WP_033390154.1 or WP_084426078.1

39. 5'-nucleotidase (UMP) (NTD2), EC 3.1.3.5
   H2O + UMP -> Phosphate + Uridine  (cytosol)
   Genes: WP_084428782.1 or WP_084431274.1

40. Uridine kinase  ATPUridine (URIK1), EC 2.7.1.48
   ATP + Uridine -> ADP + H+ + UMP  (cytosol)
   Genes: WP_084427004.1

41. UMP kinase (UMPK), EC 2.7.4.4
   ATP + UMP <-> ADP + UDP  (cytosol)
   Genes: WP_033386209.1 or WP_084430744.1

42. Uridine kinase (GTP:Uridine) (URIK2), EC 2.7.1.48
   GTP + Uridine -> GDP + H+ + UMP  (cytosol)
   Genes: WP_084427004.1

43. Cytosine deaminase (CSND), EC 3.5.4.1
   Cytosine + H+ + H2O -> Ammonium + Uracil  (cytosol)
   Genes: WP_033382059.1 or WP_084428270.1 or WP_084433774.1

44. Cytidylate kinase (CMP) (CYTK1), EC 2.7.4.25
   ATP + CMP <-> ADP + CDP  (cytosol)
   Genes: WP_033386209.1

45. Nucleoside-diphosphate kinase (ATP:CDP) (NDPK3), EC 2.7.4.6
   ATP + CDP <-> ADP + CTP  (cytosol)
   Genes: WP_033382635.1

46. Nucleoside-triphosphatase (CTP) (NTP5), EC 3.6.1.5
   CTP + H2O -> CDP + H+ + Phosphate  (cytosol)
   Genes: WP_084425907.1 or WP_084429838.1

47. Ribonucleoside-diphosphate reductase (CDP) (RNDR3), EC 1.17.4.1
   CDP + Reduced thioredoxin -> DCDP + H2O + Oxidized thioredoxin  (cytosol)
   Genes: WP_033380263.1 or WP_084430485.1 or WP_084432330.1 or (WP_084432161.1 and WP_084432764.1)

48. Cytidylate kinase (dCMP) (CYTK2), EC 2.7.4.25
   ATP + DCMP <-> ADP + DCDP  (cytosol)
   Genes: WP_033386209.1

49. Nucleoside-diphosphate kinase (ATP:dCDP) (NDPK7), EC 2.7.4.6
   ATP + DCDP <-> ADP + DCTP  (cytosol)
   Genes: WP_033382635.1

50. DCTP deaminase (DCTPD), EC 3.5.4.13
   DCTP + H+ + H2O -> DUTP + Ammonium  (cytosol)
   Genes: WP_033382358.1

51. DUTP diphosphatase (DUTPDP), EC 3.6.1.23
   DUTP + H2O -> DUMP + H+ + Diphosphate  (cytosol)
   Genes: WP_033391375.1 or WP_084429839.1

52. 5'-nucleotidase (dUMP) (NTD1), EC 3.1.3.89
   DUMP + H2O -> Deoxyuridine + Phosphate  (cytosol)
   Genes: WP_084428782.1 or WP_084431274.1

53. Deoxyuridine kinase (ATP:Deoxyuridine) (DURIK1), EC 2.7.1.21
   ATP + Deoxyuridine -> ADP + DUMP + H+  (cytosol)

54. Thymidylate synthase (TMDS), EC 2.1.1.45
   DUMP + 5,10-Methylenetetrahydrofolate -> 7,8-Dihydrofolate + DTMP  (cytosol)
   Genes: WP_084428903.1

55. DTMP kinase (DTMPK), EC 2.7.4.9
   ATP + DTMP <-> ADP + DTDP  (cytosol)
   Genes: WP_084425924.1 or WP_084427759.1

56. Nucleoside-diphosphate kinase (ATP:dTDP) (NDPK4), EC 2.7.4.6
   ATP + DTDP <-> ADP + DTTP  (cytosol)
   Genes: WP_033382635.1

57. Nucleoside triphosphate pyrophosphorylase (dttp) (NTPP7), EC 3.6.1.19
   DTTP + H2O -> DTMP + H+ + Diphosphate  (cytosol)
   Genes: WP_084429839.1

58. 5'-nucleotidase (dTMP) (NTD5), EC 3.1.3.89
   DTMP + H2O -> Phosphate + Thymidine  (cytosol)
   Genes: WP_084428782.1 or WP_084431274.1

59. Thymidine kinase (ATP:thymidine) (TMDK1), EC 2.7.1.21
   ATP + Thymidine -> ADP + DTMP + H+  (cytosol)

60. Nucleoside-diphosphate kinase (ATP:dUDP) (NDPK6), EC 2.7.4.6
   ATP + DUDP <-> ADP + DUTP  (cytosol)
   Genes: WP_033382635.1

61. Nucleoside triphosphate pyrophosphorylase (dctp) (NTPP3), EC 3.6.1.65
   DCTP + H2O -> DCMP + H+ + Diphosphate  (cytosol)
   Genes: WP_084429678.1 or WP_084429839.1 or WP_084432899.1

62. 5'-nucleotidase (dCMP) (NTD3), EC 3.1.3.89
   DCMP + H2O -> Deoxycytidine + Phosphate  (cytosol)
   Genes: WP_084431274.1

63. Nucleoside triphosphate pyrophosphorylase (ctp) (NTPP4), EC 3.6.1.8
   CTP + H2O -> CMP + H+ + Diphosphate  (cytosol)
   Genes: WP_084429678.1 or WP_084429839.1 or WP_084432899.1

64. Diguanylate cyclase (DGUNC)
   2 GTP -> 2 Diphosphate + Cyclic diguanosine monophosphate  (cytosol)
   Genes: WP_033389049.1 or WP_084424811.1 or WP_084426452.1 or WP_084427058.1 or WP_084427195.1 or WP_084428148.1 or WP_084429578.1 or WP_084429824.1 or WP_084430888.1 or WP_084433225.1 or WP_084433226.1 or WP_084433444.1 or WP_084434968.1

65. GTP diphosphohydrolase (GTPH1), EC 3.6.1.5
   GTP + 2 H2O -> GMP + 2 H+ + 2 Phosphate  (cytosol)
   Genes: WP_084431031.1

66. GTP amine hydrolysis (spontaneous) (GTPHs)
   GTP + H+ + H2O -> Ammonium + XTP  (cytosol)
   Genes: none (spontaneous)

67. Nucleoside triphosphate pyrophosphorylase (xtp) (NTPP11), EC 3.6.1.66
   H2O + XTP -> H+ + Diphosphate + Xanthosine 5'-phosphate  (cytosol)
   Genes: WP_084432905.1

68. Guanylate cyclase (GUACYC), EC 4.6.1.2
   GTP -> 3',5'-Cyclic GMP + Diphosphate  (cytosol)
   Genes: WP_033382831.1

69. 3',5'-cyclic-nucleotide phosphodiesterase (PDE4), EC 3.1.4.35
   3',5'-Cyclic GMP + H2O -> GMP + H+  (cytosol)
   Genes: WP_084426429.1 or WP_084432874.1

70. Linear diguanylate phosphodiesterase (LDGUNPD)
   H2O + 5-Phosphoguanylyl(3->5)guanosine -> 2 GMP + H+  (cytosol)

71. Nucleoside-diphosphate kinase (ATP:GDP) (NDPK1), EC 2.7.4.6
   ATP + GDP <-> ADP + GTP  (cytosol)
   Genes: WP_033382635.1

72. Nucleoside-diphosphate kinase (ATP:UDP) (NDPK2), EC 2.7.4.6
   ATP + UDP <-> ADP + UTP  (cytosol)
   Genes: WP_033382635.1

73. Nucleoside triphosphate pyrophosphorylase (utp) (NTPP8), EC 3.6.1.8
   H2O + UTP -> H+ + Diphosphate + UMP  (cytosol)
   Genes: WP_084429839.1

74. Ribonucleoside-triphosphate reductase (UTP) (flavodoxin) (RNTR4c)
   UTP + Flavodoxin (reduced) - obsolete -> DUTP + H2O + Flavodoxin (oxidized) - obsolete  (cytosol)

75. Nicotinate-nucleotide adenylyltransferase (NNATr), EC 2.7.7.18
   ATP + H+ + Nicotinate D-ribonucleotide <-> Deamino-NAD+ + Diphosphate  (cytosol)
   Genes: WP_063751001.1

76. 5'-nucleotidase (XMP) (NTD10pp), EC 3.1.3.5
   H2O + Xanthosine 5'-phosphate -> Phosphate + Xanthosine  (periplasm)
   Genes: WP_084425512.1

77. 5'-nucleotidase (IMP) (NTD11pp), EC 3.1.3.5
   H2O + IMP -> Inosine + Phosphate  (periplasm)
   Genes: WP_084425512.1

78. 5'-nucleotidase (UMP) (NTD2pp), EC 3.1.3.5
   H2O + UMP -> Phosphate + Uridine  (periplasm)
   Genes: WP_084425512.1

79. 5'-nucleotidase (dCMP) (NTD3pp), EC 3.1.3.89
   DCMP + H2O -> Deoxycytidine + Phosphate  (periplasm)
   Genes: WP_084425512.1

80. 5'-nucleotidase (CMP) (NTD4), EC 3.1.3.91
   CMP + H2O -> Cytidine + Phosphate  (cytosol)
   Genes: WP_084431274.1

81. Cytidine deaminase (CYTD), EC 3.5.4.5
   Cytidine + H+ + H2O -> Ammonium + Uridine  (cytosol)
   Genes: WP_084426109.1

82. ATP:cytidine 5'-phosphotransferase (CYTDK1), EC 2.7.1.48
   ATP + Cytidine -> ADP + CMP + H+  (cytosol)
   Genes: WP_084427004.1

83. Cytidine kinase (GTP) (CYTDK2), EC 2.7.1.48
   Cytidine + GTP -> CMP + GDP + H+  (cytosol)
   Genes: WP_084427004.1

84. 5'-nucleotidase (CMP) (NTD4pp), EC 3.1.3.91
   CMP + H2O -> Cytidine + Phosphate  (periplasm)
   Genes: WP_084425512.1

85. 5'-nucleotidase (dTMP) (NTD5pp), EC 3.1.3.89
   DTMP + H2O -> Phosphate + Thymidine  (periplasm)
   Genes: WP_084425512.1

86. 5'-nucleotidase (dAMP) (NTD6pp), EC 3.1.3.89
   DAMP + H2O -> Deoxyadenosine + Phosphate  (periplasm)
   Genes: WP_084425512.1

87. 5'-nucleotidase (AMP) (NTD7), EC 3.1.3.5
   AMP + H2O -> Adenosine + Phosphate  (cytosol)
   Genes: WP_084431274.1

88. Adenosine deaminase (ADA), EC 3.5.4.4
   Adenosine + H+ + H2O -> Inosine + Ammonium  (cytosol)
   Genes: WP_051895915.1 or WP_084432431.1

89. Adenosine kinase (ADNK1), EC 2.7.1.74
   Adenosine + ATP -> ADP + AMP + H+  (cytosol)
   Genes: WP_033390188.1

90. 5'-nucleotidase (AMP) (NTD7pp), EC 3.1.3.5
   AMP + H2O -> Adenosine + Phosphate  (periplasm)
   Genes: WP_084425512.1

91. 5'-nucleotidase (dGMP) (NTD8pp), EC 3.1.3.89
   DGMP + H2O -> Deoxyguanosine + Phosphate  (periplasm)
   Genes: WP_084425512.1

92. 5'-nucleotidase (GMP) (NTD9pp), EC 3.1.3.5
   GMP + H2O -> Guanosine + Phosphate  (periplasm)
   Genes: WP_084425512.1

93. Nucleoside-triphosphatase (GTP) (NTP3), EC 3.6.5.6
   GTP + H2O -> GDP + H+ + Phosphate  (cytosol)
   Genes: WP_084425907.1 or WP_084429838.1

94. Nucleoside triphosphate pyrophosphorylase (gtp) (NTPP2), EC 3.6.1.8
   GTP + H2O -> GMP + H+ + Diphosphate  (cytosol)
   Genes: WP_033380152.1 or WP_084429839.1

95. Nucleoside triphosphate pyrophosphorylase (atp) (NTPP6), EC 3.6.1.8
   ATP + H2O -> AMP + H+ + Diphosphate  (cytosol)
   Genes: WP_084429839.1

96. Nucleoside triphosphate tripolyhydrolase (NTPTP2)
   GTP + H2O -> Guanosine + Inorganic triphosphate  (cytosol)
   Genes: WP_084434406.1

97. Ribonucleoside-diphosphate reductase (ADP) (RNDR1), EC 1.17.4.1
   ADP + Reduced thioredoxin -> DADP + H2O + Oxidized thioredoxin  (cytosol)
   Genes: WP_033380263.1 or WP_084430485.1 or WP_084432330.1 or (WP_084432161.1 and WP_084432764.1)

98. Deoxyadenylate kinase (DADK), EC 2.7.4.3
   ATP + DAMP <-> ADP + DADP  (cytosol)
   Genes: WP_084428216.1

99. Nucleoside-diphosphate kinase (ATP:dADP) (NDPK8), EC 2.7.4.6
   ATP + DADP <-> ADP + DATP  (cytosol)
   Genes: WP_033382635.1

100. DATP amine hydrolysis (spontaneous) (DATPHs)
   DATP + H+ + H2O -> DITP + Ammonium  (cytosol)
   Genes: none (spontaneous)

101. Nucleoside triphosphate pyrophosphorylase (ditp) (NTPP10), EC 3.6.1.66
   DITP + H2O -> DIMP + H+ + Diphosphate  (cytosol)
   Genes: WP_084432905.1

102. 5'-nucleotidase (dIMP) (NTD12)
   DIMP + H2O -> Deoxyinosine + Phosphate  (cytosol)
   Genes: WP_084431274.1

103. Nucleoside triphosphate pyrophosphorylase (datp) (NTPP5), EC 3.6.1.19
   DATP + H2O -> DAMP + H+ + Diphosphate  (cytosol)
   Genes: WP_084429839.1

104. 5'-nucleotidase (dAMP) (NTD6), EC 3.1.3.89
   DAMP + H2O -> Deoxyadenosine + Phosphate  (cytosol)
   Genes: WP_084431274.1

105. Deoxyadenosine deaminase (DADA), EC 3.5.4.4
   Deoxyadenosine + H+ + H2O -> Deoxyinosine + Ammonium  (cytosol)
   Genes: WP_084432431.1

106. Ribonucleoside-diphosphate reductase (GDP) (RNDR2), EC 1.17.4.1
   GDP + Reduced thioredoxin -> DGDP + H2O + Oxidized thioredoxin  (cytosol)
   Genes: WP_033380263.1 or WP_084430485.1 or WP_084432330.1 or (WP_084432161.1 and WP_084432764.1)

107. Deoxyguanylate kinase (dGMP:ATP) (DGK1), EC 2.7.4.8
   ATP + DGMP <-> ADP + DGDP  (cytosol)
   Genes: WP_084424945.1 or WP_084430995.1

108. Nucleoside-diphosphate kinase (ATP:dGDP) (NDPK5), EC 2.7.4.6
   ATP + DGDP <-> ADP + DGTP  (cytosol)
   Genes: WP_033382635.1

109. Nucleoside triphosphate pyrophosphorylase (dgtp) (NTPP1), EC 3.6.1.19
   DGTP + H2O -> DGMP + H+ + Diphosphate  (cytosol)
   Genes: WP_033380152.1 or WP_084429839.1

110. 5'-nucleotidase (dGMP) (NTD8), EC 3.1.3.89
   DGMP + H2O -> Deoxyguanosine + Phosphate  (cytosol)
   Genes: WP_084431274.1

111. Nucleoside triphosphate tripolyhydrolase (NTPTP1), EC 3.1.5.1
   DGTP + H2O -> Deoxyguanosine + Inorganic triphosphate  (cytosol)
   Genes: WP_084434406.1

112. Ribonucleoside-diphosphate reductase (UDP) (RNDR4), EC 1.17.4.1
   Reduced thioredoxin + UDP -> DUDP + H2O + Oxidized thioredoxin  (cytosol)
   Genes: WP_033380263.1 or WP_084430485.1 or WP_084432330.1 or (WP_084432161.1 and WP_084432764.1)

Genes: WP_084424183.1, WP_084433440.1, WP_051895915.1, WP_084432431.1, WP_033384193.1, WP_033380796.1, WP_033382831.1, WP_084428809.1, WP_084434963.1, WP_033390188.1, WP_084428175.1, WP_084431032.1, WP_084425596.1, WP_084429638.1, WP_084427825.1, WP_084429877.1, WP_033382059.1, WP_084428270.1, WP_084433774.1, WP_084426109.1, WP_084427004.1, WP_033386209.1, WP_084428216.1, WP_033382358.1, WP_084424945.1, WP_084430995.1, WP_033389049.1, WP_084424811.1, WP_084426452.1, WP_084427058.1, WP_084427195.1, WP_084428148.1, WP_084429578.1, WP_084429824.1, WP_084430888.1, WP_084433225.1, WP_084433226.1, WP_084433444.1, WP_084434968.1, WP_084425924.1, WP_084427759.1, WP_033391375.1, WP_084429839.1, WP_084431031.1, WP_033392818.1, WP_084425819.1, WP_084432847.1, WP_033382048.1, WP_033390409.1, WP_084423982.1, WP_084424597.1, WP_033384436.1, WP_084424599.1, WP_084430377.1, WP_084425193.1, WP_033393597.1, WP_084427704.1, WP_033382635.1, WP_063751001.1, WP_084428782.1, WP_084431274.1, WP_084425512.1, WP_084425907.1, WP_084429838.1, WP_033380152.1, WP_084432905.1, WP_084429678.1, WP_084432899.1, WP_084434406.1, WP_084426429.1, WP_084432874.1, WP_084428411.1, WP_033388296.1, WP_033383538.1, WP_084431190.1, WP_051898172.1, WP_084427937.1, WP_084430471.1, WP_084429144.1, WP_033380263.1, WP_084430485.1, WP_084432330.1, WP_084432161.1, WP_084432764.1, WP_084426103.1, WP_084428903.1, WP_084430744.1, WP_033390154.1, WP_084426078.1, WP_033383540.1, WP_084425510.1